Organism: Choanephora cucurbitarum. Proteins placed by automatic annotation (unreviewed entries).

Member: glycogen(starch) synthase (EC 2.4.1.11). Genes: gsy-1_0 (A0J61_10361, A0A1C7MXP3), gsy-1_1 (A0J61_10280, A0A1C7MXW8)
  [(1->4)-alpha-D-glucosyl](n) + UDP-alpha-D-glucose = [(1->4)-alpha-D-glucosyl](n+1) + UDP + H(+) [RHEA:18549]
Other members. Genes: be1 (A0J61_05207, A0A1C7NDW1)

Pathway: glycogen biosynthesis (glycan biosynthesis) in Choanephora cucurbitarum.
